Organism: Spinactinospora alkalitolerans. Proteins placed by automatic annotation (unreviewed entries).

Sub-pathway: NH(3) and pyruvate from L-alanine
Step 1 of 1: alanine dehydrogenase (EC 1.4.1.1). Genes: HDA32_003952 (A0A852U0H4), HDA32_005573 (A0A852U6F4)
  L-alanine + NAD(+) + H2O = pyruvate + NH4(+) + NADH + H(+) [RHEA:18405]

Pathway: L-alanine degradation via dehydrogenase pathway (amino-acid degradation) in Spinactinospora alkalitolerans.
